# DNA damage response > nucleotide excision repair (NER) > XPF-ERCC1 DNA repair endonuclease complex > scaffolding component ERCC1

Organism: Vanilla planifolia
Source: MapMan bin assignment (PLAZA 5.0)

Genes assigned to this bin (1):
- HPP92_015091

Identifier: 14.6.4.2
Parent bin: DNA damage response > nucleotide excision repair (NER) > XPF-ERCC1 DNA repair endonuclease complex
